tRNA modification in Alysiella filiformis DSM 16848

Genome GCF_020162295.1 (Betaproteobacteria); 37 of 67 orthologous groups present.

- DusA, tRNA-dihydrouridine synthase (COG0042; EC 1.3.1.91): JF568_RS02785 (WP_097114973.1, 335 aa), JF568_RS05060 (WP_179655913.1, 337 aa), JF568_RS11620 (WP_224446365.1, 337 aa)
- MiaA, tRNA A37 N6-isopentenylltransferase MiaA (COG0324; EC 2.5.1.75): JF568_RS11630 (WP_097113202.1, 315 aa)
- MiaB, tRNA A37 methylthiotransferase MiaB (COG0621; EC 2.8.4.3): JF568_RS08120 (WP_034291653.1, 440 aa)
- TsaB, tRNA A37 threonylcarbamoyladenosine modification protein TsaB (COG1214): JF568_RS08670 (WP_097114092.1, 229 aa)
- TsaC, tRNA A37 threonylcarbamoyladenosine synthetase subunit TsaC/SUA5/YrdC (COG0009; EC 2.7.7.87): JF568_RS04195 (WP_097113950.1, 206 aa), JF568_RS05565 (WP_097114392.1, 186 aa)
- TsaD, tRNA A37 threonylcarbamoyltransferase TsaD (COG0533; EC 2.3.1.234): JF568_RS09710 (WP_097114459.1, 362 aa)
- TsaE, tRNA A37 threonylcarbamoyladenosine biosynthesis protein TsaE (COG0802): JF568_RS02055 (WP_097113543.1, 152 aa)
- TcdA, tRNA A37 threonylcarbamoyladenosine dehydratase (COG1179): JF568_RS09035 (WP_097114234.1, 255 aa)
- TrmB, tRNA G46 N7-methylase TrmB (COG0220; EC 2.1.1.33): JF568_RS03300 (WP_097114145.1, 228 aa)
- TrmD, tRNA G37 N-methylase TrmD (COG0336; EC 2.1.1.228): JF568_RS08495 (WP_097114050.1, 249 aa)
- MnmA, tRNA U34 2-thiouridine synthase MnmA/TrmU, contains the PP-loop ATPase domain (COG0482; EC 2.8.1.13): JF568_RS11085 (WP_097114571.1, 363 aa)
- MnmE, tRNA U34 5-carboxymethylaminomethyl modifying GTPase MnmE/TrmE (COG0486): JF568_RS06580 (WP_097114511.1, 457 aa), JF568_RS10335 (WP_097113393.1, 437 aa)
- MnmG, tRNA U34 5-carboxymethylaminomethyl modifying enzyme MnmG/GidA (COG0445): JF568_RS07285 (WP_097113806.1, 628 aa)
- PcnB, tRNA nucleotidyltransferase/poly(A) polymerase (COG0617; EC 2.7.7.72): JF568_RS00845 (WP_097114768.1, 410 aa), JF568_RS08545 (WP_097114090.1, 443 aa)
- QueA, S-adenosylmethionine:tRNA-ribosyltransferase-isomerase (queuine synthetase) (COG0809; EC 2.4.99.17): JF568_RS07680 (WP_097113737.1, 341 aa)
- QueC, 7-cyano-7-deazaguanine synthase (queuosine biosynthesis) (COG0603; EC 6.3.4.20): JF568_RS07705 (WP_097113732.1, 221 aa)
- QueD, 6-pyruvoyl-tetrahydropterin synthase (COG0720; EC 4.1.2.50): JF568_RS09700 (WP_097114461.1, 141 aa)
- QueE, 7-carboxy-7-deazaguanine synthase NrdG/QueE (COG0602; EC:4.3.99.3): JF568_RS09705 (WP_097114460.1, 205 aa)
- QueFC, NADPH-dependent 7-cyano-7-deazaguanine reductase QueF, C-terminal domain (COG0780; EC 1.7.1.13): JF568_RS07735 (WP_097113726.1, 157 aa)
- SpoU, tRNA G18 (ribose-2'-O)-methylase SpoU (COG0566; EC 2.1.1.34): JF568_RS00190 (WP_097113278.1, 247 aa), JF568_RS10735 (WP_097113511.1, 262 aa)
- TadA, tRNA(Arg) A34 adenosine deaminase TadA (COG0590; EC 3.5.4.33): JF568_RS09140 (WP_097114293.1, 237 aa)
- RluF, tRNA(Tyr)-35 pseudouridylate synthase RluF (COG1187): JF568_RS00015 (WP_097113171.1, 227 aa), JF568_RS02380 (WP_097113600.1, 247 aa), JF568_RS02550 (WP_097113675.1, 365 aa), JF568_RS10980 (WP_218839688.1, 186 aa)
- Tgt, Queuine/archaeosine tRNA-ribosyltransferase (COG0343; EC 2.4.2.29): JF568_RS01600 (WP_097114865.1, 371 aa)
- TilS, tRNA(Ile)-lysidine synthase TilS/MesJ or tRNA-C32 2-thiocytidine synthase TtcA (COG0037; EC 6.3.4.19;EC 2.8.1.-): JF568_RS02915 (WP_097115013.1, 314 aa), JF568_RS09145 (WP_097114216.1, 435 aa)
- Trm4, tRNA-C34 or C48 C5-methylase Trm4/Trm9 (COG0144; EC:2.1.1.229;EC 2.1.1.-): JF568_RS00770 (WP_097114755.1, 418 aa), JF568_RS06750 (WP_097114540.1, 418 aa)
- Trm7, tRNA-C32/G34 (ribose-2'-O)-methylase Trm7 (COG0293; EC 2.1.1.205): JF568_RS02015 (WP_097113539.1, 206 aa)
- TrmA, tRNA/tmRNA/rRNA uracil-C5-methylase, TrmA/RlmC/RlmD family (COG2265; EC 2.1.1.35;EC 2.1.1.189;EC 2.1.1.190): JF568_RS01905 (WP_097113661.1, 361 aa), JF568_RS05370 (WP_097114425.1, 435 aa)
- TrmJ, tRNA-C32,U32 (ribose-2'-O)-methylase TrmJ or a related methyltransferase (COG0565; EC 2.1.1.200): JF568_RS02110 (WP_097113554.1, 268 aa)
- Dcm, tRNA-C38 C5-methylase DNMT2/TRDMT1 (COG0270; EC 2.1.1.204): JF568_RS06635 (WP_097114520.1, 328 aa)
- CmoM, tRNA-U34 5-carboxymethoxyuridine methylase CmoM (COG2227; EC:2.1.1.-): JF568_RS05275 (WP_097115024.1, 242 aa), JF568_RS05320 (WP_097114434.1, 236 aa)
- TapT, tRNA-U47 aminocarboxypropyltransferase TapT (COG1187; EC:2.5.1.25): JF568_RS00015 (WP_097113171.1, 227 aa), JF568_RS02380 (WP_097113600.1, 247 aa), JF568_RS02550 (WP_097113675.1, 365 aa), JF568_RS10980 (WP_218839688.1, 186 aa)
- TrmL, tRNA(Leu) C34 or U34 (ribose-2'-O)-methylase TrmL, contains SPOUT domain (COG0219; EC 2.1.1.207): JF568_RS05510 (WP_097114399.1, 154 aa)
- TrmO, tRNA (Thr-GGU) A37 N6-methylase (COG1720; EC 2.1.1.-): JF568_RS05525 (WP_097114397.1, 225 aa)
- TrmR, tRNA 5-hydroxyU34 O-methylase TrmR/YrrM (COG4122; EC 2.1.1.-): JF568_RS00560 (WP_097115073.1, 222 aa), JF568_RS10930 (WP_097114599.1, 217 aa)
- Trm14, tRNA-G6 N2-methylase Trm14 (COG0116; EC 2.1.1.256): JF568_RS01810 (WP_097114816.1, 385 aa)
- TruA, tRNA-U38,U39,U40 pseudouridine synthase TruA (COG0101; EC 5.4.99.12): JF568_RS05330 (WP_097114432.1, 262 aa)
- TruB, tRNA-U55 pseudouridine synthase TruB (COG0130; EC 5.4.99.25): JF568_RS03800 (WP_097114944.1, 304 aa)
Not found in this genome: MiaE (COG4445), Bud32 (COG3642), Pcc1 (COG2892), Trm11 (COG1041), MnmC (COG4121), QueG (COG1600), CCA1 (COG1746), Cgi121 (COG1617), Gcd14 (COG2519), Pus10 (COG1258), SEN2 (COG1676), SelU (COG2603), Tan1 (COG1818), Thg1 (COG4021), TiaS (COG1571), TmcA (COG1444), TmcAL (COG1323), Trl1 (COG5324), Trm5 (COG2520), TrmFO (COG1206), CmoB (COG0500), TrmK (COG2384), TrmN6 (COG4123), TrmY (COG1901), Trm1 (COG1867), Trm10 (COG2419), TruD (COG0585), Tyw1 (COG0731), Tyw3 (COG1590),  (COG2117)
